(R)-pantothenate biosynthesis in Enterobacillus tribolii

Class: Cofactor biosynthesis. Proteins placed by automatic annotation (unreviewed entries).

Sub-pathway: (R)-pantoate from 3-methyl-2-oxobutanoate
Step 1 of 2: 3-methyl-2-oxobutanoate hydroxymethyltransferase (EC 2.1.2.11). Genes: panB (C8D90_105115, A0A370QQ52)
  (6R)-5,10-methylene-5,6,7,8-tetrahydrofolate + 3-methyl-2-oxobutanoate + H2O = 2-dehydropantoate + (6S)-5,6,7,8-tetrahydrofolate [RHEA:11824]
Step 2 of 2: 2-dehydropantoate 2-reductase (EC 1.1.1.169). Genes: C8D90_10697 (A0A370QNI5)
  (R)-pantoate + NADP(+) = 2-dehydropantoate + NADPH + H(+) [RHEA:16233]

Sub-pathway: beta-alanine from L-aspartate
Step 1 of 1: aspartate 1-decarboxylase (EC 4.1.1.11). Genes: panD (C8D90_105117, A0A370QQX5)
  L-aspartate + H(+) = beta-alanine + CO2 [RHEA:19497]

Sub-pathway: (R)-pantothenate from (R)-pantoate and beta-alanine
Step 1 of 1: pantoate--beta-alanine ligase (AMP-forming) (EC 6.3.2.1). Genes: panC (C8D90_105116, A0A370QPW4)
  (R)-pantoate + beta-alanine + ATP = (R)-pantothenate + AMP + diphosphate + H(+) [RHEA:10912]
